Selenocysteinyl-tRNA(Sec) biosynthesis in Mollisia scopiformis

Class: Aminoacyl-tRNA biosynthesis. Proteins placed by automatic annotation (unreviewed entries).

Member. Genes: LY89DRAFT_705936 (A0A194XJ94)
  GTP + H2O = GDP + phosphate + H(+) [RHEA:19669]
Other members. Genes: LY89DRAFT_686236 (A0A194X6S3)
